1-deoxy-D-xylulose 5-phosphate biosynthesis in Amycolatopsis endophytica

Class: Metabolic intermediate biosynthesis. Proteins placed by automatic annotation (unreviewed entries).

Sub-pathway: 1-deoxy-D-xylulose 5-phosphate from D-glyceraldehyde 3-phosphate and pyruvate
Step 1 of 1: 1-deoxy-D-xylulose-5-phosphate synthase (EC 2.2.1.7). Genes: dxs (HNR02_003953, A0A853B6L2)
  D-glyceraldehyde 3-phosphate + pyruvate + H(+) = 1-deoxy-D-xylulose 5-phosphate + CO2 [RHEA:12605]
